A KEGG organism pathway
Organism: Flavobacterium album (Prokaryotes > Bacteria > Bacteroidota > Flavobacterium)
Projected from a reference pathway through KEGG orthologs, so not all of it need apply to this organism.

## Reaction sequence 1
1) D-Glucose 1-phosphate => dTDP-glucose. dTTP + D-Glucose 1-phosphate <=> Diphosphate + dTDP-glucose (R02328, EC 2.7.7.24). Catalysed by glucose-1-phosphate thymidylyltransferase: rfbA (HYN59_04610), HYN59_04820.
2) dTDP-glucose => dTDP-4-oxo-6-deoxy-D-glucose. dTDP-glucose <=> dTDP-4-oxo-6-deoxy-D-glucose + H2O (R06513, EC 4.2.1.46). Catalysed by dTDP-glucose 4,6-dehydratase: rfbB (HYN59_04605), HYN59_04680.
3) dTDP-4-oxo-6-deoxy-D-glucose <=> dTDP-4-dehydro-beta-L-rhamnose (R06514, EC 5.1.3.13). Catalysed by dTDP-4-dehydrorhamnose 3,5-epimerase: rfbC (HYN59_04615).
4) dTDP-4-dehydro-beta-L-rhamnose => dTDP-L-rhamnose. dTDP-L-rhamnose + NADP+ <=> dTDP-4-dehydro-beta-L-rhamnose + NADPH + H+ (R02777, EC 1.1.1.133). Catalysed by dTDP-4-dehydrorhamnose reductase: rfbD (HYN59_04620).

## Reaction sequence 2
1) UDP-N-acetyl-alpha-D-glucosamine => UDP-N-acetyl-2-amino-2-deoxy-D-glucuronate. UDP-N-acetyl-alpha-D-glucosamine + 2 NAD+ + H2O <=> UDP-N-acetyl-2-amino-2-deoxy-D-glucuronate + 2 NADH + 2 H+ (R00421, EC 1.1.1.136). Catalysed by UDP-N-acetyl-D-glucosamine/UDP-N-acetyl-D-galactosamine dehydrogenase: HYN59_08255.
2) UDP-N-acetyl-2-amino-2-deoxy-D-glucuronate <=> UDP-N-acetyl-D-galactosaminuronic acid (R08706, EC 5.1.3.45). Catalysed by UDP-N-acetylglucosamine/UDP-N-acetyl-alpha-D-glucosaminouronate 4-epimerase: HYN59_08250.
3) From the substrate of step 1: UDP-N-acetyl-alpha-D-glucosamine <=> UDP-N-acetyl-D-galactosamine (R00418, EC 5.1.3.7). Catalysed by UDP-N-acetylglucosamine/UDP-N-acetyl-alpha-D-glucosaminouronate 4-epimerase: HYN59_08250.
4) UDP-N-acetyl-D-galactosamine => UDP-N-acetyl-D-galactosaminuronic acid. UDP-N-acetyl-D-galactosamine + 2 NAD+ + H2O <=> UDP-N-acetyl-D-galactosaminuronic acid + 2 NADH + 2 H+ (R06894, EC 1.1.1.-). Catalysed by UDP-N-acetyl-D-glucosamine/UDP-N-acetyl-D-galactosamine dehydrogenase: HYN59_08255.

## Further reactions
* UDP-glucose => UDP-glucuronate. UDP-glucose + H2O + 2 NAD+ <=> UDP-glucuronate + 2 NADH + 2 H+ (R00286, EC 1.1.1.22). Catalysed by UDPglucose 6-dehydrogenase: HYN59_08260.
* UDP-2-acetamido-2-deoxy-alpha-D-ribo-hex-3-uluronate => UDP-2-acetamido-3-amino-2,3-dideoxy-alpha-D-glucuronate. UDP-2-acetamido-2-deoxy-alpha-D-ribo-hex-3-uluronate + L-Glutamate <=> UDP-2-acetamido-3-amino-2,3-dideoxy-alpha-D-glucuronate + 2-Oxoglutarate (R10141, EC 2.6.1.98). Catalysed by UDP-2-acetamido-2-deoxy-ribo-hexuluronate aminotransferase: HYN59_06860.
* UDP-N-acetyl-alpha-D-glucosamine <=> UDP-N-acetyl-D-mannosamine (R00420, EC 5.1.3.14). Catalysed by UDP-N-acetylglucosamine 2-epimerase (non-hydrolysing): HYN59_04660.
* D-Mannose 1-phosphate <=> GDP-mannose. GTP + D-Mannose 1-phosphate <=> Diphosphate + GDP-mannose (R00885, EC 2.7.7.13). Catalysed by mannose-1-phosphate guanylyltransferase: HYN59_01555.

## Other genes on the map
* galE (HYN59_06865): UDP-glucose 4-epimerase GalE [K01784; EC 5.1.3.2]
* glf (HYN59_16280): UDP-galactopyranose mutase [K01854; EC 5.4.99.9]
* glf (HYN59_17520): UDP-galactopyranose mutase [K01854; EC 5.4.99.9]
* HYN59_08270: NAD-dependent epimerase [K08679; EC 5.1.3.6]
* HYN59_00830: mannose-6-phosphate isomerase [K01809; EC 5.3.1.8]
* glmM (HYN59_14285): phosphoglucosamine mutase [K01840; EC 5.4.2.8]

## Compounds on the reference map, across all species
UDP-glucose; UDP-N-acetyl-alpha-D-glucosamine; UDP-alpha-D-galactose; D-Fructose 6-phosphate; GDP-mannose; D-Glucose 1-phosphate; CMP-N-acetylneuraminate; UDP-glucuronate; UDP-N-acetyl-D-galactosamine; N-Acetylneuraminate; D-Mannose 6-phosphate; GDP-L-fucose; CDP-glucose; UDP-D-galacturonate; D-Mannose 1-phosphate; N-Acetyl-D-mannosamine; dTDP-4-dehydro-beta-L-rhamnose; dTDP-glucose; UDP-N-acetyl-D-mannosamine; CDP-4-dehydro-6-deoxy-D-glucose; GDP-4-dehydro-6-deoxy-D-mannose; CDP-abequose; UDP-L-iduronate; GDP-6-deoxy-D-talose; GDP-6-deoxy-D-mannose; dTDP-6-deoxy-beta-L-talose; dTDP-L-rhamnose; CDP-3,6-dideoxy-D-glucose; CDP-3,6-dideoxy-D-mannose; UDP-alpha-D-galactofuranose; dTDP-4-amino-4,6-dideoxy-D-glucose; CDP-4-dehydro-3,6-dideoxy-D-glucose; dTDP-4-amino-4,6-dideoxy-D-galactose; N-Acetyl-alpha-D-glucosamine 1-phosphate; UDP-N-acetyl-2-amino-2-deoxy-D-glucuronate; UDP-2-acetamido-4-dehydro-2,6-dideoxyglucose; UDP-2-acetamido-4-amino-2,4,6-trideoxy-alpha-D-glucose; dTDP-4-acetamido-4,6-dideoxy-D-glucose; UDP-N-acetyl-D-mannosaminouronate; dTDP-D-fucose; dTDP-4-oxo-6-deoxy-D-glucose; dTDP-3-oxo-6-deoxy-D-glucose; dTDP-3-amino-3,6-dideoxy-D-glucose; UDP-N-acetyl-D-galactosaminuronic acid; CDP-4-dehydro-3,6-dideoxy-D-glucose epimer; CDP-ascarylose; UDP-2,3-diacetamido-2,3-dideoxy-alpha-D-glucuronate; UDP-2,3-diacetamido-2,3-dideoxy-alpha-D-mannuronate; UDP-2-acetamido-2,6-dideoxy-beta-L-arabino-hexos-4-ulose; dTDP-3-amino-3,6-dideoxy-alpha-D-galactopyranose; dTDP-3-dehydro-6-deoxy-alpha-D-galactopyranose; UDP-4-amino-4,6-dideoxy-N-acetyl-beta-L-altrosamine; UDP-2,4-bis(acetamido)-2,4,6-trideoxy-beta-L-altropyranose; 2,4-Bis(acetamido)-2,4,6-trideoxy-beta-L-altropyranose; Pseudaminic acid; CMP-pseudaminic acid; dTDP-3-acetamido-3,6-dideoxy-alpha-D-galactopyranose; UDP-2-acetamido-3-amino-2,3-dideoxy-alpha-D-glucuronate; UDP-2-acetamido-2-deoxy-alpha-D-ribo-hex-3-uluronate; dTDP-4-acetamido-4,6-dideoxy-alpha-D-galactose; GDP-4-dehydro-3,6-dideoxy-alpha-D-mannose; GDP-beta-L-colitose; GDP-4-amino-4,6-dideoxy-alpha-D-mannose; GDP-4-acetamido-4,6-dideoxy-alpha-D-mannose; dTDP-alpha-D-fucofuranose; UDP-2-acetamido-2,6-dideoxy-beta-L-talose; UDP-2-acetamido-2,6-dideoxy-beta-L-lyxo-4-hexulose; UDP-N-acetyl-beta-L-fucosamine; UDP-2-acetamido-2-deoxy-alpha-D-galacturonamide; UDP-2,3-dideoxy-2-acetamido-3-acetamidino-alpha-D-mannuronic acid; UDP-2-acetamido-4-(D-alanylamino)-2,4,6-trideoxy-alpha-D-glucopyranose; UDP-2-acetamido-4-(D-alanylamino)-2,4,6-trideoxy-alpha-D-mannopyranose; 2-Acetamido-4-(D-alanylamino)-2,4,6-trideoxy-D-mannopyranose; 5-N-Acetyl-7-N-(D-alanyl)-legionaminic acid; CMP-5-N-acetyl-7-N-(D-alanyl)-legionaminic acid; UDP-2,4-diacetamido-2,4,6-trideoxy-beta-L-idose; UDP-2,4-diacetamido-2,4,6-trideoxy-beta-L-gulose; 2,4-Diacetamido-2,4,6-trideoxy-beta-L-gulose; 5,7-Diacetamido-3,5,7,9-tetradeoxy-L-glycero-D-galacto-non-2-ulosonic acid; CMP-5,7-diacetamido-3,5,7,9-tetradeoxy-L-glycero-D-galacto-non-2-ulosonic acid; dTDP-3-acetamido-3,6-dideoxy-alpha-D-glucose; UDP-2-acetamido-2,6-dideoxy-beta-L-mannose; UDP-2-acetamido-2,6-dideoxy-beta-L-glucose; UDP-2-acetamido-2,6-dideoxy-alpha-D-galactose; UDP-2-acetamido-2,6-dideoxy-alpha-D-glucose; UDP-2,6-dideoxy-2-acetamidino-beta-L-galactose; UDP-4-amino-4,6-dideoxy-N-acetyl-beta-L-idosamine; GDP-N-formyl-alpha-D-perosamine; UDP-2-acetamido-4-amino-2,4,6-trideoxy-D-galactose; UDP-2-acetamido-2-deoxy-L-altruronic acid

The pathway described above: O-Antigen nucleotide sugar biosynthesis - Flavobacterium album
KEGG pathway falb00541
Class: Metabolism > Glycan biosynthesis and metabolism

The O-antigen is a repetitive glycan polymer with a repeat unit of two to six sugar residues, and comprises the outermost and immunogenic domain of the lipopolysaccharide (map00540). Most of the sugar residues are derived from nucleotide sugars and the genes for their biosynthesis seem to be well conserved among Gram-negative bacterial species. They include UDP-sugars synthesized from Glc-1P via UDP-Glc or from GlcNAc-1P via UDP-GlcNAc, GDP-sugars synthesized from Fru-6P via GDP-Man, and dTDP-sugars and CDP-sugars synthesized from Glc-1P via dTDP-Glc and CDP-Glc, respectively. CMP-sugars are also synthesized from UDP-GlcNAc. The O-antigen nucleotide sugar biosynthesis genes often form gene clusters with glycosyltransferase genes and other processing genes such as for translocation and polymerization.

## Modules complete in this genome
* CMP-KDO biosynthesis, ribulose-5P => CMP-KDO (M00063)
* dTDP-L-Rha biosynthesis, Glc-1P => dTDP-L-Rha (M00793)
* UDP-GalNAcA biosynthesis, UDP-GlcNAc => UDP-GalNAcA (M01036)

## Related pathways
* Amino sugar and nucleotide sugar metabolism
